N-glycan degradation in Colletotrichum salicis

Class: Glycan metabolism. Proteins placed by automatic annotation (unreviewed entries).

Other members. Genes: CSAL01_11490 (A0A135UJ32)
